Lipid IV(A) biosynthesis in Aporhodopirellula sallentina SM41

Class: Glycolipid biosynthesis. Proteins placed by automatic annotation (unreviewed entries).

Sub-pathway: lipid IV(A) from (3R)-3-hydroxytetradecanoyl-[acyl-carrier-protein] and UDP-N-acetyl-alpha-D-glucosamine
Step 2 of 6: UDP-3-O-acyl-N-acetylglucosamine deacetylase (EC 3.5.1.108). Genes: RSSM_03197 (M5U1S1)
  a UDP-3-O-[(3R)-3-hydroxyacyl]-N-acetyl-alpha-D-glucosamine + H2O = a UDP-3-O-[(3R)-3-hydroxyacyl]-alpha-D-glucosamine + acetate [RHEA:67816]
Step 6 of 6: tetraacyldisaccharide 4'-kinase (EC 2.7.1.130). Genes: lpxK (RSSM_03182, M5U1Q4)
  a lipid A disaccharide + ATP = a lipid IVA + ADP + H(+) [RHEA:67840]
